L-arginine biosynthesis in Rikenella microfusus

Class: Amino-acid biosynthesis. Proteins placed by automatic annotation (unreviewed entries).

Sub-pathway: N(2)-acetyl-L-ornithine from L-glutamate
Step 2 of 4: acetylglutamate kinase (EC 2.7.2.8). Genes: argB (NCTC11190_00208, A0A379MN82)
  N-acetyl-L-glutamate + ATP = N-acetyl-L-glutamyl 5-phosphate + ADP [RHEA:14629]
Step 3 of 4: N-acetyl-gamma-glutamyl-phosphate reductase (EC 1.2.1.38). Genes: argC (NCTC11190_00236, A0A379MN49)
  N-acetyl-L-glutamate 5-semialdehyde + phosphate + NADP(+) = N-acetyl-L-glutamyl 5-phosphate + NADPH + H(+) [RHEA:21588]

Sub-pathway: carbamoyl phosphate from bicarbonate
Step 1 of 1: carbamoyl-phosphate synthase (glutamine-hydrolyzing) (EC 6.3.5.5). Genes: carA (NCTC11190_02050, A0A379MTT0)
  hydrogencarbonate + L-glutamine + 2 ATP + H2O = carbamoyl phosphate + L-glutamate + 2 ADP + phosphate + 2 H(+) [RHEA:18633]
  L-glutamine + H2O = L-glutamate + NH4(+) [RHEA:15889]

Sub-pathway: L-arginine from L-ornithine and carbamoyl phosphate
Step 3 of 3: argininosuccinate lyase (EC 4.3.2.1). Genes: argH (NCTC11190_00405, A0A379MNB1)
  2-(N(omega)-L-arginino)succinate = fumarate + L-arginine [RHEA:24020]

Not placed at a step:
Other members. Genes: argG (NCTC11190_00237, A0A379MR04)
